GDP-L-fucose biosynthesis II (from L-fucose)

Organism: Oropetium thomaeum
Source: OthomaeumCyc enzyme list, placed on PMN pathways by enzyme name (computationally predicted pathway/genome database)

Identifier: PWY-6
Synonyms: GDP-L-fucose biosynthesis (salvage pathway)
Pathway class: GDP-sugar Biosynthesis
Evidence in the reference record: author statement, experimental
References: PMID 5704313

Summary (from the reference record of this pathway):
General Information: L-Fucose is an important monosaccharide found in a diverse array of organisms. It is a carbohydrate component of bacterial lipopolysaccharides, mammalian and plant glycoproteins (such as the human antigenic glycoproteins or glycolipids of erythrocyte membranes) and various plant cell wall polysaccharides. It is found in xyloglucans and rhamnogalacturonans I and II. Fucosylation is performed by fucosyltransferases which require the activated form GDP-L-fucose (GDP-Fuc) as the donor substrate. The formation of UDP-Fuc occurs via two routes: a) a salvage pathway leading to the formation of UDP-Fuc from free L-fucose (this pathway), and b) a de novo synthesis route from GDP-D-mannose (GDP-L-fucose biosynthesis I (from GDP-D-mannose)). In plants, biosynthesis of GDP-L-fucose is thought to occur mainly through de novo synthesis. The primary role of the sugar salvage pathways is presumed to be in the recycling of sugars derived from the turnover of macromolecules such as polysaccharides, galactolipids and proteoglycans, which have sugar components. Although the presence of GDP-L-fucose pyrophosphorylase activity in sycamore cell cultures and corn roots has been suggested [PMID 5704313, 646802] no enzyme of this pathway have yet been described in plants.

Reaction steps:
1. L-fucopyranose + ATP => β-L-fucose 1-phosphate + ADP + H+ (EC 2.7.1.52; FUCOKINASE-RXN)
   enzyme: L-fucokinase, encoded by Oropetium_20150105_21359
2. H+ + β-L-fucose 1-phosphate + GTP => GDP-β-L-fucose + diphosphate (EC 2.7.7.30; 2.7.7.30-RXN)
   enzyme: GDP-L-fucose pyrophosphorylase, encoded by Oropetium_20150105_21359

Genes (1): Oropetium_20150105_21359
